Carbohydrate-active enzymes of one genome, by CAZy family (locus or protein name [GenBank protein]).
Glycoside Hydrolases (GH) in 81 proteins; GlycosylTransferases (GT) in 43 proteins; Polysaccharide Lyases (PL) in 2 proteins; Carbohydrate Esterases (CE) in 6 proteins; Carbohydrate-Binding Modules (CBM) in 13 proteins

GH1
  SAMN04515680_3392 [SEB11563.1]
  SAMN04515680_0029 [SEA32734.1]
  SAMN04515680_3150 [SEB08609.1]
  SAMN04515680_3015 [SEB07150.1]
GH2
  SAMN04515680_0312 [SEA42514.1]
  SAMN04515680_3148 (fragment) [SEB08586.1]
  SAMN04515680_0103 (fragment) [SEA35114.1]
  SAMN04515680_3093 [SEB07979.1]
GH3
  SAMN04515680_1821 (fragment) [SEA85009.1]
  SAMN04515680_0059 [SEA33752.1]
  SAMN04515680_2750 [SEB03221.1]
  SAMN04515680_3036 [SEB07413.1]
  SAMN04515680_1690 [SEA82244.1]
  SAMN04515680_3609 [SEB13698.1]
  SAMN04515680_0825 [SEA58522.1]
  SAMN04515680_0383 [SEA44861.1]
GH4
  SAMN04515680_2358 [SEA96696.1]
  SAMN04515680_0053 [SEA33546.1]
GH5
  SAMN04515680_1182 [SEA68811.1]
  SAMN04515680_3255 [SEB09928.1]
GH6
  SAMN04515680_3406 [SEB11716.1]
  SAMN04515680_0049 [SEA33375.1]
GH9
  SAMN04515680_2795 [SEB03886.1]
GH13
  SAMN04515680_1954 [SEA88042.1]
  SAMN04515680_2424 [SEA97725.1]
  SAMN04515680_3345 [SEB11033.1]
  SAMN04515680_3290 [SEB10399.1]
  SAMN04515680_1825 [SEA85091.1]
  SAMN04515680_3417 [SEB11843.1]
  SAMN04515680_1592 [SEA79759.1]
GH15
  SAMN04515680_2098 [SEA91080.1]
  SAMN04515680_2111 [SEA91379.1]
GH16
  SAMN04515680_0255 [SEA40781.1]
GH20
  SAMN04515680_0844 [SEA59108.1]
GH25
  SAMN04515680_2591 [SEB00614.1]
GH26
  SAMN04515680_0298 [SEA42023.1]
GH27
  SAMN04515680_2906 [SEB05710.1]
GH29
  SAMN04515680_2916 [SEB05856.1]
  SAMN04515680_2917 [SEB05868.1]
GH30+CBM57+CBM6+CBM6
  SAMN04515680_3041 [SEB07469.1]
GH31
  SAMN04515680_2736 [SEB02989.1]
GH35
  SAMN04515680_0382 [SEA44826.1]
  SAMN04515680_3385 [SEB11500.1]
  SAMN04515680_3040 [SEB07457.1]
GH36
  SAMN04515680_3264 [SEB10066.1]
  SAMN04515680_2905 [SEB05695.1]
  SAMN04515680_0104 [SEA35149.1]
GH38
  SAMN04515680_2847 [SEB04752.1]
  SAMN04515680_0101 [SEA35046.1]
GH39
  SAMN04515680_3263 [SEB10049.1]
GH42
  SAMN04515680_2969 [SEB06513.1]
  SAMN04515680_2973 [SEB06572.1]
  SAMN04515680_3137 [SEB08449.1]
GH43
  SAMN04515680_0318 [SEA42749.1]
  SAMN04515680_0317 [SEA42714.1]
GH51
  SAMN04515680_3730 [SEB14727.1]
GH63
  SAMN04515680_2982 [SEB06723.1]
GH65
  SAMN04515680_0110 [SEA35361.1]
GH78
  SAMN04515680_2436 [SEA97876.1]
  SAMN04515680_3149 [SEB08597.1]
GH91
  SAMN04515680_2880 [SEB05304.1]
GH93+CBM35+CBM13
  SAMN04515680_3016 [SEB07165.1]
GH95
  SAMN04515680_2904 [SEB05682.1]
GH127
  SAMN04515680_3173 [SEB08843.1]
  SAMN04515680_3164 [SEB08744.1]
  SAMN04515680_2981 [SEB06709.1]
GH130
  SAMN04515680_2107 (fragment) [SEA91288.1]
  SAMN04515680_2108 [SEA91313.1]
  SAMN04515680_3030 [SEB07343.1]
GH172
  SAMN04515680_2931 [SEB06049.1]
GH176
  SAMN04515680_0422 [SEA46063.1]
GH184
  SAMN04515680_3190 [SEB09019.1]
  SAMN04515680_3280 [SEB10309.1]
GHnc
  SAMN04515680_2926 [SEB05982.1]
  SAMN04515680_2882 (fragment) [SEB05341.1]
GT1
  SAMN04515680_1078 [SEA65657.1]
GT2
  SAMN04515680_2805 [SEB04038.1]
  SAMN04515680_0360 [SEA44148.1]
  SAMN04515680_2230 [SEA94081.1]
  SAMN04515680_2600 [SEB00755.1]
  SAMN04515680_2168 [SEA92686.1]
  SAMN04515680_0546 [SEA49925.1]
  SAMN04515680_2578 [SEB00376.1]
  SAMN04515680_0351 [SEA43890.1]
  SAMN04515680_2597 [SEB00707.1]
  SAMN04515680_0297 [SEA41994.1]
  SAMN04515680_2577 [SEB00355.1]
  SAMN04515680_2457 [SEA98189.1]
  SAMN04515680_0545 [SEA49890.1]
  SAMN04515680_3494 [SEB12741.1]
  SAMN04515680_2582 [SEB00441.1]
GT4
  SAMN04515680_1068 [SEA65415.1]
  SAMN04515680_2639 [SEB01464.1]
  SAMN04515680_1594 [SEA79814.1]
  SAMN04515680_1714 [SEA82764.1]
  SAMN04515680_2605 [SEB00830.1]
  SAMN04515680_0547 [SEA49966.1]
  SAMN04515680_0552 [SEA50156.1]
  SAMN04515680_2596 [SEB00691.1]
  SAMN04515680_1587 [SEA79628.1]
  SAMN04515680_2587 [SEB00540.1]
  SAMN04515680_0542 (fragment) [SEA49778.1]
GT20
  SAMN04515680_2089 [SEA90895.1]
GT28
  SAMN04515680_1331 [SEA73168.1]
GT35
  SAMN04515680_1953 [SEA88016.1]
GT39
  SAMN04515680_1059 [SEA65195.1]
GT51
  SAMN04515680_2383 [SEA97167.1]
  SAMN04515680_3342 [SEB11008.1]
  SAMN04515680_2698 [SEB02492.1]
GT83
  SAMN04515680_0556 [SEA50311.1]
GT94
  SAMN04515680_0543 [SEA49816.1]
GT119
  SAMN04515680_1330 [SEA73149.1]
  SAMN04515680_3616 [SEB13757.1]
GTnc
  SAMN04515680_2166 [SEA92643.1]
  SAMN04515680_2599 [SEB00738.1]
  SAMN04515680_2569 [SEB00224.1]
  SAMN04515680_0003 [SEA31826.1]
  SAMN04515680_2405 [SEA97517.1]
PL8+CBM32+CBM32+CBM5+CBM5+CBM5
  SAMN04515680_3029 [SEB07332.1]
PL33
  SAMN04515680_0150 [SEA36878.1]
CE5
  SAMN04515680_1855 [SEA85710.1]
CE7
  SAMN04515680_3256 [SEB09943.1]
  SAMN04515680_2745 [SEB03136.1]
  SAMN04515680_2907 [SEB05723.1]
CE9
  SAMN04515680_0828 [SEA58603.1]
  SAMN04515680_0834 [SEA58787.1]
CBM5+GH18+CBM5+CBM5
  SAMN04515680_2456 [SEA98176.1]
CBM47
  SAMN04515680_1280 [SEA71848.1]
CBM48+GH13
  SAMN04515680_1950 [SEA87951.1]
  SAMN04515680_3418 (fragment) [SEB11856.1]
  SAMN04515680_3421 [SEB11891.1]
  SAMN04515680_1955 [SEA88064.1]
CBM50+CBM50+GH184
  SAMN04515680_1317 [SEA72881.1]

The entry described above is Leifsonia sp. 21MFCrub1.1.